Organism: Olea europaea
Source: MapMan bin assignment (PLAZA 5.0)

Genes assigned to this bin (1):
- Oeu017652.1

MapMan bin: Phytohormone action > abscisic acid > perception and signalling > signal transducer (SDIR1)
Identifier: 11.1.2.5
Parent bin: Phytohormone action > abscisic acid > perception and signalling
